Nucleotide-sugar metabolism in Suicoccus acidiformans

Class: Carbohydrate metabolism. Proteins placed by automatic annotation (unreviewed entries).

Member: UTP--glucose-1-phosphate uridylyltransferase (EC 2.7.7.9). Genes: galU (CL176_04750, A0A347WJV6), CL176_04755 (A0A347WJV7)
  alpha-D-glucose 1-phosphate + UTP + H(+) = UDP-alpha-D-glucose + diphosphate [RHEA:19889]
